Entner-Doudoroff pathway in Halomonas nitroreducens

Class: Carbohydrate metabolism. Proteins placed by automatic annotation (unreviewed entries).

Member: phosphogluconate dehydratase (EC 4.2.1.12). Genes: edd (EKG36_01440, A0A431V8Z1)
  6-phospho-D-gluconate = 2-dehydro-3-deoxy-6-phospho-D-gluconate + H2O [RHEA:17277]
